Photosynthesis > photophosphorylation > ATP synthase complex
Ceratophyllum demersum, MapMan bin assignment (PLAZA 5.0)

Identifier: 1.1.9
Parent bin: Photosynthesis > photophosphorylation
Child terms with annotated genes: Photosynthesis > photophosphorylation > ATP synthase complex > membrane CF0 subcomplex (3); Photosynthesis > photophosphorylation > ATP synthase complex > peripheral CF1 subcomplex (3); Photosynthesis > photophosphorylation > ATP synthase complex > assembly (4)

Photosynthesis > photophosphorylation > ATP synthase complex > membrane CF0 subcomplex (3):
- CDE02G3154
- CDE02G1895
- CDE08G0375

Photosynthesis > photophosphorylation > ATP synthase complex > peripheral CF1 subcomplex (3):
CDE02G4562 CDE05G0480 CDE05G1963

Photosynthesis > photophosphorylation > ATP synthase complex > assembly (4):
- CDE09G1081
- CDE10G1046
- CDE04G0700
- CDE10G0215
